Pathway: Mismatch repair - Sediminicoccus rosea
KEGG pathway srf03430
Organism: Sediminicoccus rosea (Prokaryotes > Bacteria > Alphaproteobacteria > Sediminicoccus)
Genes are placed on KEGG's reference pathway by orthology. The organism may not use every step.
Class: Genetic Information Processing > Replication and repair

Genes
mutS (LHU95_23125): DNA mismatch repair protein MutS [K03555]
mutL (LHU95_12085): DNA mismatch repair endonuclease MutL [K03572]
LHU95_19330: UvrD-helicase domain-containing protein [K03657; EC 5.6.2.4]
xseA (LHU95_12875): exodeoxyribonuclease VII large subunit [K03601; EC 3.1.11.6]
xseB (LHU95_10595): exodeoxyribonuclease VII small subunit [K03602; EC 3.1.11.6]
recJ (LHU95_07835): single-stranded-DNA-specific exonuclease RecJ [K07462; EC 3.1.-.-]
ssb (LHU95_17075): single-stranded DNA-binding protein [K03111]
dnaE (LHU95_06905): DNA polymerase III subunit alpha [K02337; EC 2.7.7.7]
dnaN (LHU95_18370): DNA polymerase III subunit beta [K02338; EC 2.7.7.7]
LHU95_02405: DNA polymerase III subunit gamma/tau [K02343; EC 2.7.7.7]
holA (LHU95_03485): DNA polymerase III subunit delta [K02340; EC 2.7.7.7]
LHU95_12330: DNA polymerase III subunit delta' [K02341; EC 2.7.7.7]
dnaQ (LHU95_18415): DNA polymerase III subunit epsilon [K02342; EC 2.7.7.7]
LHU95_18810: DNA polymerase III subunit chi [K02339; EC 2.7.7.7]
ligA (LHU95_05145): NAD-dependent DNA ligase LigA [K01972; EC 6.5.1.2]
